# Lipoic acid metabolism - Paenibacillus xylanexedens
KEGG pathway pxl00785
Organism: Paenibacillus xylanexedens (Prokaryotes > Bacteria > Bacilli > Paenibacillus)
Genes are placed on KEGG's reference pathway by orthology. The organism may not use every step.
Class: Metabolism > Metabolism of cofactors and vitamins

## Pyruvate oxidation, pyruvate => acetyl-CoA (module M00307, complete in this genome)
Step 1: Pyruvate + Thiamin diphosphate => 2-(alpha-Hydroxyethyl)thiamine diphosphate. Pyruvate + Thiamin diphosphate <=> 2-(alpha-Hydroxyethyl)thiamine diphosphate + CO2 (R00014, EC 1.2.4.1). Catalysed by pyruvate dehydrogenase E1 component subunit alpha: BS614_21190; pyruvate dehydrogenase E1 component subunit beta: BS614_21185.
Step 2: 2-(alpha-Hydroxyethyl)thiamine diphosphate + Enzyme N6-(lipoyl)lysine <=> [Dihydrolipoyllysine-residue acetyltransferase] S-acetyldihydrolipoyllysine + Thiamin diphosphate (R03270, EC 1.2.4.1). Catalysed by pyruvate dehydrogenase E1 component subunit alpha: BS614_21190; pyruvate dehydrogenase E1 component subunit beta: BS614_21185.
Step 3: [Dihydrolipoyllysine-residue acetyltransferase] S-acetyldihydrolipoyllysine => Acetyl-CoA + Enzyme N6-(dihydrolipoyl)lysine. Acetyl-CoA + Enzyme N6-(dihydrolipoyl)lysine <=> CoA + [Dihydrolipoyllysine-residue acetyltransferase] S-acetyldihydrolipoyllysine (R02569, EC 2.3.1.12). Catalysed by pyruvate dehydrogenase E2 component (dihydrolipoyllysine-residue acetyltransferase): BS614_21180.
* Alternative to steps 1-3: Pyruvate => Acetyl-CoA. Pyruvate + CoA + NAD+ <=> Acetyl-CoA + CO2 + NADH + H+ (R00209, EC 1.2.1.104). Catalysed by pyruvate dehydrogenase E1 component subunit alpha: BS614_21190; pyruvate dehydrogenase E1 component subunit beta: BS614_21185; dihydrolipoyl dehydrogenase: BS614_07805, BS614_21175, BS614_22950; pyruvate dehydrogenase E2 component (dihydrolipoyllysine-residue acetyltransferase): BS614_21180.
Step 4: Enzyme N6-(dihydrolipoyl)lysine <=> Enzyme N6-(lipoyl)lysine. Enzyme N6-(dihydrolipoyl)lysine + NAD+ <=> Enzyme N6-(lipoyl)lysine + NADH + H+ (R07618, EC 1.8.1.4). Catalysed by dihydrolipoyl dehydrogenase: BS614_07805, BS614_21175, BS614_22950.

## Lipoic acid biosynthesis, plants and bacteria, octanoyl-ACP => dihydrolipoyl-E2/H (module M00881, complete in this genome)
Step 1: Octanoyl-[acp] => [Lipoyl-carrier protein E2]-N6-octanoyl-L-lysine. Octanoyl-[acp] + Lipoyl-carrier protein E2 <=> [Lipoyl-carrier protein E2]-N6-octanoyl-L-lysine + Acyl-carrier protein (R12427, EC 2.3.1.181). Catalysed by lipoyl(octanoyl) transferase: BS614_22930.
Step 2: [Lipoyl-carrier protein E2]-N6-octanoyl-L-lysine => Enzyme N6-(dihydrolipoyl)lysine. [Lipoyl-carrier protein E2]-N6-octanoyl-L-lysine + [Fe-S] cluster scaffold protein carrying a [4Fe-4S]2+ cluster + 2 S-Adenosyl-L-methionine + 2 Reduced [2Fe-2S] ferredoxin + 8 H+ <=> Enzyme N6-(dihydrolipoyl)lysine + [Fe-S] cluster scaffold protein + 2 Hydrogen sulfide + 4 Fe2+ + 2 L-Methionine + 2 5'-Deoxyadenosine + 2 Oxidized [2Fe-2S] ferredoxin (R12423, EC 2.8.1.8). Catalysed by lipoyl synthase: BS614_28610.
Step 3: From the substrate of step 1: Octanoyl-[acp] => [Glycine cleavage system H]-N6-octanoyl-L-lysine. Octanoyl-[acp] + Glycine cleavage system H <=> [Glycine cleavage system H]-N6-octanoyl-L-lysine + Acyl-carrier protein (R12428, EC 2.3.1.181). Catalysed by lipoyl(octanoyl) transferase: BS614_22930.
Step 4: [Glycine cleavage system H]-N6-octanoyl-L-lysine => Dihydrolipoylprotein. [Glycine cleavage system H]-N6-octanoyl-L-lysine + [Fe-S] cluster scaffold protein carrying a [4Fe-4S]2+ cluster + 2 S-Adenosyl-L-methionine + 2 Reduced [2Fe-2S] ferredoxin + 8 H+ <=> Dihydrolipoylprotein + [Fe-S] cluster scaffold protein + 2 Hydrogen sulfide + 4 Fe2+ + 2 L-Methionine + 2 5'-Deoxyadenosine + 2 Oxidized [2Fe-2S] ferredoxin (R12424, EC 2.8.1.8). Catalysed by lipoyl synthase: BS614_28610.

## Glycine cleavage system (module M00621, complete in this genome)
Step 1: Glycine + Lipoylprotein <=> [Protein]-S8-aminomethyldihydrolipoyllysine + CO2 (R03425, EC 1.4.4.2). Catalysed by glycine cleavage system P protein (glycine dehydrogenase) subunit 1: BS614_26780; glycine cleavage system P protein (glycine dehydrogenase) subunit 2: BS614_26785.
Step 2: [Protein]-S8-aminomethyldihydrolipoyllysine + Tetrahydrofolate <=> Dihydrolipoylprotein + 5,10-Methylenetetrahydrofolate + Ammonia (R04125, EC 2.1.2.10). Catalysed by glycine cleavage system T protein (aminomethyltransferase): BS614_26775.
Step 3: Dihydrolipoylprotein <=> Lipoylprotein. Dihydrolipoylprotein + NAD+ <=> Lipoylprotein + NADH + H+ (R03815, EC 1.8.1.4). Catalysed by dihydrolipoyl dehydrogenase: BS614_07805, BS614_21175, BS614_22950.
Step 4: From the substrate of step 2: Glycine + Tetrahydrofolate => Ammonia + 5,10-Methylenetetrahydrofolate. Glycine + Tetrahydrofolate + NAD+ <=> 5,10-Methylenetetrahydrofolate + Ammonia + CO2 + NADH + H+ (R01221, EC 1.4.1.27). Catalysed by glycine cleavage system P protein (glycine dehydrogenase) subunit 1: BS614_26780; glycine cleavage system P protein (glycine dehydrogenase) subunit 2: BS614_26785; dihydrolipoyl dehydrogenase: BS614_07805, BS614_21175, BS614_22950; glycine cleavage system T protein (aminomethyltransferase): BS614_26775; glycine cleavage system H protein: BS614_26770.

## Further reactions
* Dihydrolipoylprotein => Enzyme N6-(dihydrolipoyl)lysine. Dihydrolipoylprotein + Lipoyl-carrier protein E2 <=> Glycine cleavage system H + Enzyme N6-(dihydrolipoyl)lysine (R12432, EC 2.3.1.204). Catalysed by lipoyl-[GcvH]:protein N-lipoyltransferase: BS614_06940.
* Links Enzyme N6-(dihydrolipoyl)lysine + 2-Methylpropanoyl-CoA and [Dihydrolipoyllysine-residue (2-methylpropanoyl)transferase] S-(2-methylpropanoyl)dihydrolipoyllysine. 2-Methylpropanoyl-CoA + Enzyme N6-(dihydrolipoyl)lysine <=> CoA + [Dihydrolipoyllysine-residue (2-methylpropanoyl)transferase] S-(2-methylpropanoyl)dihydrolipoyllysine (R02662, EC 2.3.1.168). Catalysed by 2-oxoisovalerate dehydrogenase E2 component (dihydrolipoyl transacylase): BS614_22935.
* Links Enzyme N6-(dihydrolipoyl)lysine + (S)-2-Methylbutanoyl-CoA and [Dihydrolipoyllysine-residue (2-methylpropanoyl)transferase] S-(2-methylbutanoyl)dihydrolipoyllysine. (S)-2-Methylbutanoyl-CoA + Enzyme N6-(dihydrolipoyl)lysine <=> CoA + [Dihydrolipoyllysine-residue (2-methylpropanoyl)transferase] S-(2-methylbutanoyl)dihydrolipoyllysine (R03174, EC 2.3.1.168). Catalysed by 2-oxoisovalerate dehydrogenase E2 component (dihydrolipoyl transacylase): BS614_22935.
* Links Enzyme N6-(dihydrolipoyl)lysine + 3-Methylbutanoyl-CoA and [Dihydrolipoyllysine-residue (2-methylpropanoyl)transferase] S-(3-methylbutanoyl)dihydrolipoyllysine. 3-Methylbutanoyl-CoA + Enzyme N6-(dihydrolipoyl)lysine <=> CoA + [Dihydrolipoyllysine-residue (2-methylpropanoyl)transferase] S-(3-methylbutanoyl)dihydrolipoyllysine (R04097, EC 2.3.1.168). Catalysed by 2-oxoisovalerate dehydrogenase E2 component (dihydrolipoyl transacylase): BS614_22935.
* 2-Oxoglutarate + Thiamin diphosphate => 3-Carboxy-1-hydroxypropyl-ThPP. 2-Oxoglutarate + Thiamin diphosphate <=> 3-Carboxy-1-hydroxypropyl-ThPP + CO2 (R00621, EC 1.2.4.2). Catalysed by 2-oxoglutarate dehydrogenase E1 component: BS614_12565.
* 3-Carboxy-1-hydroxypropyl-ThPP + Enzyme N6-(lipoyl)lysine <=> [Dihydrolipoyllysine-residue succinyltransferase] S-succinyldihydrolipoyllysine + Thiamin diphosphate (R03316, EC 1.2.4.2). Catalysed by 2-oxoglutarate dehydrogenase E1 component: BS614_12565.
* Links Thiamin diphosphate + 3-Methyl-2-oxobutanoic acid and 2-Methyl-1-hydroxypropyl-ThPP. 3-Methyl-2-oxobutanoic acid + Thiamin diphosphate <=> 2-Methyl-1-hydroxypropyl-ThPP + CO2 (R07599, EC 1.2.4.4). Catalysed by 2-oxoisovalerate dehydrogenase E1 component subunit alpha: BS614_22945; 2-oxoisovalerate dehydrogenase E1 component subunit beta: BS614_22940.
* Links 2-Methyl-1-hydroxypropyl-ThPP + Enzyme N6-(lipoyl)lysine and Thiamin diphosphate + [Dihydrolipoyllysine-residue (2-methylpropanoyl)transferase] S-(2-methylpropanoyl)dihydrolipoyllysine. 2-Methyl-1-hydroxypropyl-ThPP + Enzyme N6-(lipoyl)lysine <=> [Dihydrolipoyllysine-residue (2-methylpropanoyl)transferase] S-(2-methylpropanoyl)dihydrolipoyllysine + Thiamin diphosphate (R07600, EC 1.2.4.4). Catalysed by 2-oxoisovalerate dehydrogenase E1 component subunit alpha: BS614_22945; 2-oxoisovalerate dehydrogenase E1 component subunit beta: BS614_22940.
* Links Thiamin diphosphate + 4-Methyl-2-oxopentanoate and 3-Methyl-1-hydroxybutyl-ThPP. 4-Methyl-2-oxopentanoate + Thiamin diphosphate <=> 3-Methyl-1-hydroxybutyl-ThPP + CO2 (R07601, EC 1.2.4.4). Catalysed by 2-oxoisovalerate dehydrogenase E1 component subunit alpha: BS614_22945; 2-oxoisovalerate dehydrogenase E1 component subunit beta: BS614_22940.
* Links 3-Methyl-1-hydroxybutyl-ThPP + Enzyme N6-(lipoyl)lysine and Thiamin diphosphate + [Dihydrolipoyllysine-residue (2-methylpropanoyl)transferase] S-(3-methylbutanoyl)dihydrolipoyllysine. 3-Methyl-1-hydroxybutyl-ThPP + Enzyme N6-(lipoyl)lysine <=> [Dihydrolipoyllysine-residue (2-methylpropanoyl)transferase] S-(3-methylbutanoyl)dihydrolipoyllysine + Thiamin diphosphate (R07602, EC 1.2.4.4). Catalysed by 2-oxoisovalerate dehydrogenase E1 component subunit alpha: BS614_22945; 2-oxoisovalerate dehydrogenase E1 component subunit beta: BS614_22940.
* Links Thiamin diphosphate + (S)-3-Methyl-2-oxopentanoic acid and 2-Methyl-1-hydroxybutyl-ThPP. (S)-3-Methyl-2-oxopentanoic acid + Thiamin diphosphate <=> 2-Methyl-1-hydroxybutyl-ThPP + CO2 (R07603, EC 1.2.4.4). Catalysed by 2-oxoisovalerate dehydrogenase E1 component subunit alpha: BS614_22945; 2-oxoisovalerate dehydrogenase E1 component subunit beta: BS614_22940.
* Links 2-Methyl-1-hydroxybutyl-ThPP + Enzyme N6-(lipoyl)lysine and Thiamin diphosphate + [Dihydrolipoyllysine-residue (2-methylpropanoyl)transferase] S-(2-methylbutanoyl)dihydrolipoyllysine. 2-Methyl-1-hydroxybutyl-ThPP + Enzyme N6-(lipoyl)lysine <=> [Dihydrolipoyllysine-residue (2-methylpropanoyl)transferase] S-(2-methylbutanoyl)dihydrolipoyllysine + Thiamin diphosphate (R07604, EC 1.2.4.4). Catalysed by 2-oxoisovalerate dehydrogenase E1 component subunit alpha: BS614_22945; 2-oxoisovalerate dehydrogenase E1 component subunit beta: BS614_22940.
* [Dihydrolipoyllysine-residue succinyltransferase] S-glutaryldihydrolipoyllysine => Enzyme N6-(dihydrolipoyl)lysine + Glutaryl-CoA. Glutaryl-CoA + Enzyme N6-(dihydrolipoyl)lysine <=> CoA + [Dihydrolipoyllysine-residue succinyltransferase] S-glutaryldihydrolipoyllysine (R02571, EC 2.3.1.61). Catalysed by 2-oxoglutarate dehydrogenase E2 component (dihydrolipoamide succinyltransferase): BS614_12570.
* [Dihydrolipoyllysine-residue succinyltransferase] S-succinyldihydrolipoyllysine => Succinyl-CoA + Enzyme N6-(dihydrolipoyl)lysine. Succinyl-CoA + Enzyme N6-(dihydrolipoyl)lysine <=> CoA + [Dihydrolipoyllysine-residue succinyltransferase] S-succinyldihydrolipoyllysine (R02570, EC 2.3.1.61). Catalysed by 2-oxoglutarate dehydrogenase E2 component (dihydrolipoamide succinyltransferase): BS614_12570.
* (R)-Lipoate => Lipoyl-AMP. ATP + (R)-Lipoate <=> Diphosphate + Lipoyl-AMP (R07770, EC 6.3.1.20). Catalysed by lipoate---protein ligase: BS614_11200.
* Octanoic acid => [Lipoyl-carrier protein E2]-N6-octanoyl-L-lysine. ATP + Octanoic acid + Lipoyl-carrier protein E2 <=> [Lipoyl-carrier protein E2]-N6-octanoyl-L-lysine + AMP + Diphosphate (R12429, EC 6.3.1.20). Catalysed by lipoate---protein ligase: BS614_11200.
* (R)-Lipoate => Lipoylprotein. ATP + (R)-Lipoate + Glycine cleavage system H <=> Lipoylprotein + AMP + Diphosphate (R12433, EC 6.3.1.20). Catalysed by lipoate---protein ligase: BS614_11200.
* Dihydrolipoate => Dihydrolipoyl-AMP. ATP + Dihydrolipoate <=> Dihydrolipoyl-AMP + Diphosphate (R12434). Catalysed by lipoate---protein ligase: BS614_11200.
* (R)-Lipoate => Enzyme N6-(lipoyl)lysine. ATP + (R)-Lipoate + Lipoyl-carrier protein E2 <=> Enzyme N6-(lipoyl)lysine + AMP + Diphosphate (R12449, EC 6.3.1.20). Catalysed by lipoate---protein ligase: BS614_11200.

## Modules complete in this genome
* Glycine cleavage system (M00621)
* Pyruvate oxidation, pyruvate => acetyl-CoA (M00307)
* Lipoic acid biosynthesis, plants and bacteria, octanoyl-ACP => dihydrolipoyl-E2/H (M00881)
